Pathway: Acarbose and validamycin biosynthesis - Pseudogulbenkiania sp. NH8B
KEGG pathway pse00525
Organism: Pseudogulbenkiania sp. NH8B (Prokaryotes > Bacteria > Betaproteobacteria > Pseudogulbenkiania)
The steps and any description are KEGG's general ones. This genome's genes are matched to them by orthology.
Class: Metabolism > Biosynthesis of other secondary metabolites

Reactions
* D-Glucose 1-phosphate => dTDP-glucose. dTTP + D-Glucose 1-phosphate <=> Diphosphate + dTDP-glucose (R02328, EC 2.7.7.24). Catalysed by glucose-1-phosphate thymidylyltransferase: rfbA (NH8B_1217), rfbA (NH8B_3540).
* dTDP-glucose => dTDP-4-oxo-6-deoxy-D-glucose. dTDP-glucose <=> dTDP-4-oxo-6-deoxy-D-glucose + H2O (R06513, EC 4.2.1.46). Catalysed by dTDP-glucose 4,6-dehydratase: NH8B_1215, NH8B_3538.

Compounds on the reference map, across all species
D-Glucose 1-phosphate; dTDP-glucose; dTDP-4-amino-4,6-dideoxy-D-glucose; Acarbose; dTDP-4-oxo-6-deoxy-D-glucose; Validamycin A; 2-epi-5-epi-Valiolone; 2-epi-5-epi-Valiolone 7-phosphate; 5-epi-Valiolone 7-phosphate; 5-epi-Valiolone; 2-Keto-5-epi-valiolone; Valienone; Valienone 7-phosphate; Salbostatin; Cetoniacytone A; Validoxylamine A; alpha-D-Sedoheptulopyranose 7-phosphate; Acarbose 7IV-phosphate; 5-epi-Valiolol 7-phosphate; 1-epi-Valienol 7-phosphate; 1,7-Diphospho-1-epi-valienol; NDP-1-epi-valienol 7-phosphate; dTDP-acarviose-7-phosphate; 1-epi-Valienol 1-phosphate; NDP-1-epi-valienol; Salbostatin 6'-phosphate; Validamine 7-phosphate; Validone 7-phosphate; Validoxylamine A 7'-phosphate; 2-Amino-5-epi-valiolone; 2-Aminovalienone; Cetoniacytone B; Validamycin B; Valienol 1-phosphate; GDP-valienol; Valienol 7-phosphate

Related pathways
* Pentose phosphate pathway; Amino sugar and nucleotide sugar metabolism
